Organism: Phytoactinopolyspora mesophila. Proteins placed by automatic annotation (unreviewed entries).

Sub-pathway: (S)-malate from isocitrate
Step 2 of 2: malate synthase (EC 2.3.3.9). Genes: aceB (F7O44_07755, A0A7K3M0Y7), F7O44_06905 (A0A7K3M2Y5)
  glyoxylate + acetyl-CoA + H2O = (S)-malate + CoA + H(+) [RHEA:18181]

Pathway: glyoxylate cycle (carbohydrate metabolism) in Phytoactinopolyspora mesophila.
